# Ube2h
Organism: Mus musculus (translated from human by orthology)
Evidence: text mining, prediction, high-throughput screens or automatic expansion of pathway diagrams; not curated as such by hand
Identifier: P62257
Protein name: Ubiquitin-conjugating enzyme E2 H

Text-mined or predicted regulation:
Transcription factors without a cited paper, each regulates transcription of Ube2h: Atf1, Atf2 [HOCOMOCO, ReMap, DoRothEA confidence C]; Atf3, Bach1, Cebpb, Cebpd, Creb3, Elf3, Fosl2, Foxm1, Gata1, Gtf2b, Hinfp, Hmbox1, Ikzf1, Irf1, Irf9, Klf4, Mafb, Maff, Mafg, Mef2a, Meis2, Mycn, Nanog, Nfe2, Nfe2l2, Nfic, Nr2f2, Nr3c1, Otx2, Pax6, Pax8, Pbx2, Pdx1, Pou5f1, Prdm1, Rfx5, Runx2, Rxra, Smad3, Sox2, Sox6, Sox9, Sp1, Sp4, Tbp, Tcf12, Tcf7l2, Tead4, Terf1, Tfap4, Thap11, Twist1, Yy1, Zc3h8, Zeb2, Zhx1, Znf143, Znf24, Znf750 [ReMap, DoRothEA confidence D]; Atf7, Gm28047 [JASPAR, ReMap, DoRothEA confidence C]; Cebpa, Ctcf, Egr1, Esr1, Ets1, Foxa1, Hnf4a, Prdm14, Stat1, Tfap2c, Znf263 [PAZAR, DoRothEA confidence D]; Creb1, Crem [HOCOMOCO, JASPAR, ReMap, DoRothEA confidence C]; Elf1, Nfe2l1 [ARACNe-GTEx, ReMap, DoRothEA confidence C]; Fos, Gata3 [PAZAR, ReMap, DoRothEA confidence B]; Fosl1, Jun, Jund [ENCODE-proximal, ReMap, DoRothEA confidence D]; Gata2 [ENCODE-proximal, PAZAR, ReMap, DoRothEA confidence B]